One subsystem of AGORA2 Citrobacter freundii FDAARGOS 61, a genome-scale metabolic model of Citrobacter freundii FDAARGOS 61, version 2.01: 67 reactions and 45 genes.

- 2,3-cyclic UMP(1-) + H2O => 3-UMP(2-) + H+ in the cytosol. 2,3-Cyclic UMP 3-nucleotidohydrolase (EC 3.1.4.16), encoded by Citrobacter_freundii_FDAARGOS_61__.RAST.CDS.498.
- 2,3-Cyclic CMP + H2O => 3-cmp + H+ in the cytosol. 2,3-Cyclic CMP 3-nucleotidohydrolase (EC 3.1.4.16), encoded by Citrobacter_freundii_FDAARGOS_61__.RAST.CDS.498.
- 2,3-Cyclic AMP + H2O => 3-AMP(2-) + H+ in the cytosol. 2,3-Cyclic AMP 3-nucleotidohydrolase (EC 3.1.4.16), encoded by Citrobacter_freundii_FDAARGOS_61__.RAST.CDS.498.
- 2,3-Cyclic GMP + H2O => 3-GMP + H+ in the cytosol. 2,3-Cyclic GMP 3-nucleotidohydrolase (EC 3.1.4.16), encoded by Citrobacter_freundii_FDAARGOS_61__.RAST.CDS.498.
- AMP + ATP <=> 2 ADP in the cytosol. Adenylate Kinase (EC 2.7.4.3), encoded by Citrobacter_freundii_FDAARGOS_61__.RAST.CDS.4718.
- AMP + triphosphate(5-) <=> ADP + Diphosphate in the cytosol. adenylate kinase (Inorganic triphosphate) (EC 2.7.4.3), encoded by Citrobacter_freundii_FDAARGOS_61__.RAST.CDS.4718.
- ATP => 3,5-cyclic AMP(1-) + Diphosphate in the cytosol. Adenylate Cyclase (EC 4.6.1.1), encoded by (Citrobacter_freundii_FDAARGOS_61__.RAST.CDS.982 or Citrobacter_freundii_FDAARGOS_61__.RAST.CDS.1748) or (Citrobacter_freundii_FDAARGOS_61__.RAST.CDS.982 or Citrobacter_freundii_FDAARGOS_61__.RAST.CDS.1748).
- ADPribose + H2O => AMP + 2 H+ + alpha-D-Ribose 5-phosphate in the cytosol. ADPribose Diphosphatase (EC 3.6.1.13), encoded by Citrobacter_freundii_FDAARGOS_61__.RAST.CDS.1768.
- AMP + H2O => Adenine + alpha-D-Ribose 5-phosphate in the cytosol. AMP nucleosidase (EC 3.2.2.4), encoded by Citrobacter_freundii_FDAARGOS_61__.RAST.CDS.4047.
- Adenosine + phosphate <=> Adenine + alpha-D-Ribose 1-phosphate in the cytosol. Purine-Nucleoside Phosphorylase (Adenosine) (EC 2.4.2.1), encoded by (Citrobacter_freundii_FDAARGOS_61__.RAST.CDS.4169 or Citrobacter_freundii_FDAARGOS_61__.RAST.CDS.289) or Citrobacter_freundii_FDAARGOS_61__.RAST.CDS.2542.
- phosphate + xanthosine <=> alpha-D-Ribose 1-phosphate + Xanthine in the cytosol. Purine-Nucleoside Phosphorylase (Xanthosine) (EC 2.4.2.-, 2.4.2.1), encoded by (Citrobacter_freundii_FDAARGOS_61__.RAST.CDS.289 or Citrobacter_freundii_FDAARGOS_61__.RAST.CDS.4169) or Citrobacter_freundii_FDAARGOS_61__.RAST.CDS.2542.
- P(1),P(4)-bis(5-adenosyl) tetraphosphate(4-) + H2O => 2 ADP + 2 H+ in the cytosol. Ap4A hydrolase (EC 3.6.1.41), encoded by Citrobacter_freundii_FDAARGOS_61__.RAST.CDS.213.
- H2O + adenosine 3,5-bismonophosphate(4-) => AMP + phosphate in the cytosol. 3, 5-Bisphosphate Nucleotidase (EC 3.1.3.7, 3.1.3.97), encoded by Citrobacter_freundii_FDAARGOS_61__.RAST.CDS.497.
- ATP + Cytidine => ADP + CMP + H+ in the cytosol. ATPcytidine 5-Phosphotransferase (EC 2.7.1.213, 2.7.1.48), encoded by Citrobacter_freundii_FDAARGOS_61__.RAST.CDS.2855.
- Cytidine + GTP => CMP + GDP + H+ in the cytosol. cytidine kinase (GTP) (EC 2.7.1.213, 2.7.1.48), encoded by Citrobacter_freundii_FDAARGOS_61__.RAST.CDS.2855.
- ATP + CMP <=> ADP + CDP in the cytosol. Cytidylate Kinase (CMP) (EC 2.7.4.14, 2.7.4.25), encoded by Citrobacter_freundii_FDAARGOS_61__.RAST.CDS.4266.
- ATP + CDP <=> ADP + CTP in the cytosol. Nucleoside-Diphosphate Kinase (ATP:CDP) (EC 2.7.4.6), encoded by Citrobacter_freundii_FDAARGOS_61__.RAST.CDS.2437.
- CTP + H2O + H+ => Ammonium + UTP in the cytosol. dCTP deaminase (EC 3.5.4.13), encoded by Citrobacter_freundii_FDAARGOS_61__.RAST.CDS.2856.
- ATP + Ammonium + UTP => ADP + CTP + 2 H+ + phosphate in the cytosol. CTP Synthase (NH3) (EC 6.3.4.2), encoded by Citrobacter_freundii_FDAARGOS_61__.RAST.CDS.2111 or Citrobacter_freundii_FDAARGOS_61__.RAST.CDS.3908.
- CTP + Reduced thioredoxin => dCTP + H2O + Oxidized thioredoxin in the cytosol. ribonucleoside-triphosphate reductase (CTP) (EC 1.17.4.2), encoded by Citrobacter_freundii_FDAARGOS_61__.RAST.CDS.441.
- dCTP + H2O + H+ => dUTP + Ammonium in the cytosol. dCTP deaminase (EC 3.5.4.13), encoded by Citrobacter_freundii_FDAARGOS_61__.RAST.CDS.2856.
- ATP + dUDP <=> ADP + dUTP in the cytosol. Nucleoside-Diphosphate Kinase (ATP:dUDP) (EC 2.7.4.6), encoded by Citrobacter_freundii_FDAARGOS_61__.RAST.CDS.2437.
- ATP + dCDP <=> ADP + dCTP in the cytosol. Nucleoside-Diphosphate Kinase (ATP:dCDP) (EC 2.7.4.6), encoded by Citrobacter_freundii_FDAARGOS_61__.RAST.CDS.2437.
- Cytidine + UTP => CMP + H+ + UDP in the cytosol. UTPcytidine 5-phosphotransferase (EC 2.7.1.48), encoded by Citrobacter_freundii_FDAARGOS_61__.RAST.CDS.2855.
- ATP + UDP <=> ADP + UTP in the cytosol. Nucleoside-Diphosphate Kinase (ATP:UDP) (EC 2.7.4.6), encoded by Citrobacter_freundii_FDAARGOS_61__.RAST.CDS.2437.
- Reduced thioredoxin + UTP => dUTP + H2O + Oxidized thioredoxin in the cytosol. ribonucleoside-triphosphate reductase (UTP) (EC 1.17.4.2), encoded by Citrobacter_freundii_FDAARGOS_61__.RAST.CDS.441.
- CDP + Reduced thioredoxin => dCDP + H2O + Oxidized thioredoxin in the cytosol. Ribonucleoside-Diphosphate Reductase (CDP) (EC 1.17.4.1), encoded by Citrobacter_freundii_FDAARGOS_61__.RAST.CDS.2679 or (Citrobacter_freundii_FDAARGOS_61__.RAST.CDS.2258 and Citrobacter_freundii_FDAARGOS_61__.RAST.CDS.2256 and Citrobacter_freundii_FDAARGOS_61__.RAST.CDS.2257) or Citrobacter_freundii_FDAARGOS_61__.RAST.CDS.2680.
- ATP + dCMP <=> ADP + dCDP in the cytosol. Cytidylate Kinase (dCMP) (EC 2.7.4.13, 2.7.4.14, 2.7.4.25), encoded by Citrobacter_freundii_FDAARGOS_61__.RAST.CDS.4266.
- ATP + dGMP <=> ADP + dGDP in the cytosol. Deoxyguanylate Kinase (dGMP:ATP) (EC 2.7.4.12, 2.7.4.13, 2.7.4.8), encoded by Citrobacter_freundii_FDAARGOS_61__.RAST.CDS.658 or Citrobacter_freundii_FDAARGOS_61__.RAST.CDS.1147.
- ATP + dGDP <=> ADP + dGTP in the cytosol. Nucleoside-Diphosphate Kinase (ATP:dGDP) (EC 2.7.4.6), encoded by Citrobacter_freundii_FDAARGOS_61__.RAST.CDS.2437.
- ATP + Deoxyuridine => ADP + dUMP + H+ in the cytosol. Deoxyuridine Kinase (ATP:Deoxyuridine) (EC 2.7.1.145, 2.7.1.21), encoded by Citrobacter_freundii_FDAARGOS_61__.RAST.CDS.3291.
- dUMP + 5,10-Methylenetetrahydrofolate => 7,8-Dihydrofolate + dTMP in the cytosol. Thymidylate Synthase (EC 2.1.1.45), encoded by Citrobacter_freundii_FDAARGOS_61__.RAST.CDS.2064.
- ATP + dTMP => ADP + dTDP in the cytosol. DTMP Kinase (EC 2.7.4.12, 2.7.4.13, 2.7.4.9), encoded by Citrobacter_freundii_FDAARGOS_61__.RAST.CDS.4052.
- ATP + dTDP <=> ADP + dTTP in the cytosol. Nucleoside-Diphosphate Kinase (ATP:dTDP) (EC 2.7.4.6), encoded by Citrobacter_freundii_FDAARGOS_61__.RAST.CDS.2437.
- Deoxyuridine + phosphate <=> 2-Deoxy-D-ribose 1-phosphate + uracil in the cytosol. Deoxyuridine Phosphorylase (EC 2.4.2.1, 2.4.2.2, 2.4.2.3, 2.4.2.4), encoded by Citrobacter_freundii_FDAARGOS_61__.RAST.CDS.289 or Citrobacter_freundii_FDAARGOS_61__.RAST.CDS.4169.
- Guanosine 3-diphosphate 5-triphosphate + H2O => H+ + phosphate + Guanosine 3,5-bis(diphosphate) in the cytosol. guanosine-5-triphosphate,3-diphosphate diphosphatase (EC 3.6.1.40), encoded by Citrobacter_freundii_FDAARGOS_61__.RAST.CDS.1005.
- H2O + Guanosine 3,5-bis(diphosphate) => GDP + Diphosphate in the cytosol. guanosine-3,5-bis(diphosphate) 3-diphosphatase (EC 3.1.7.2), encoded by Citrobacter_freundii_FDAARGOS_61__.RAST.CDS.1145 or Citrobacter_freundii_FDAARGOS_61__.RAST.CDS.2109.
- H2O + Inosine => Hypoxanthine + D-ribose in the cytosol. Inosine hydrolase (EC 3.2.2.8), encoded by Citrobacter_freundii_FDAARGOS_61__.RAST.CDS.241.
- ATP + GDP <=> ADP + GTP in the cytosol. Nucleoside-Diphosphate Kinase (ATP:GDP) (EC 2.7.4.6), encoded by Citrobacter_freundii_FDAARGOS_61__.RAST.CDS.2437.
- dAMP(2-) + H2O => 2-deoxyadenosine + phosphate in the cytosol. 5-Nucleotidase (dAMP) (EC 3.1.3.5, 3.1.3.89), encoded by Citrobacter_freundii_FDAARGOS_61__.RAST.CDS.4038 or Citrobacter_freundii_FDAARGOS_61__.RAST.CDS.4712 or Citrobacter_freundii_FDAARGOS_61__.RAST.CDS.4040 or Citrobacter_freundii_FDAARGOS_61__.RAST.CDS.836 or Citrobacter_freundii_FDAARGOS_61__.RAST.CDS.4037.
- 2-deoxyadenosine + H2O + H+ => Deoxyinosine + Ammonium in the cytosol. Deoxyadenosine Deaminase (EC 3.5.4.4), encoded by Citrobacter_freundii_FDAARGOS_61__.RAST.CDS.3663.
- AMP + H2O => Adenosine + phosphate in the cytosol. 5-Nucleotidase (AMP) (EC 3.1.3.5), encoded by Citrobacter_freundii_FDAARGOS_61__.RAST.CDS.4038 or Citrobacter_freundii_FDAARGOS_61__.RAST.CDS.4712 or Citrobacter_freundii_FDAARGOS_61__.RAST.CDS.4037 or Citrobacter_freundii_FDAARGOS_61__.RAST.CDS.4040 or Citrobacter_freundii_FDAARGOS_61__.RAST.CDS.836.
- dGMP + H2O => Deoxyguanosine + phosphate in the cytosol. 5-Nucleotidase (dGMP) (EC 3.1.3.5, 3.1.3.89), encoded by Citrobacter_freundii_FDAARGOS_61__.RAST.CDS.4037 or Citrobacter_freundii_FDAARGOS_61__.RAST.CDS.836 or Citrobacter_freundii_FDAARGOS_61__.RAST.CDS.4040 or Citrobacter_freundii_FDAARGOS_61__.RAST.CDS.4038 or Citrobacter_freundii_FDAARGOS_61__.RAST.CDS.4712.
- ADP + Reduced thioredoxin => dADP + H2O + Oxidized thioredoxin in the cytosol. Ribonucleoside-Diphosphate Reductase (ADP) (EC 1.17.4.1), encoded by Citrobacter_freundii_FDAARGOS_61__.RAST.CDS.2679 or (Citrobacter_freundii_FDAARGOS_61__.RAST.CDS.2258 and Citrobacter_freundii_FDAARGOS_61__.RAST.CDS.2256 and Citrobacter_freundii_FDAARGOS_61__.RAST.CDS.2257) or Citrobacter_freundii_FDAARGOS_61__.RAST.CDS.2680.
- dATP + GMP <=> dADP + GDP in the cytosol. guanylate kinase (GMPdATP) (EC 2.7.4.8), encoded by Citrobacter_freundii_FDAARGOS_61__.RAST.CDS.1147 or Citrobacter_freundii_FDAARGOS_61__.RAST.CDS.658.
- ATP + dADP <=> ADP + dATP in the cytosol. Nucleoside-Diphosphate Kinase (ATP:dADP) (EC 2.7.4.6), encoded by Citrobacter_freundii_FDAARGOS_61__.RAST.CDS.2437.
- ATP + dAMP(2-) <=> ADP + dADP in the cytosol. ATP:AMP Phosphotransferase Ec:2.7.4.11, encoded by Citrobacter_freundii_FDAARGOS_61__.RAST.CDS.4718.
- GDP + Reduced thioredoxin => dGDP + H2O + Oxidized thioredoxin in the cytosol. Ribonucleoside-Diphosphate Reductase (GDP) (EC 1.17.4.1), encoded by Citrobacter_freundii_FDAARGOS_61__.RAST.CDS.2679 or (Citrobacter_freundii_FDAARGOS_61__.RAST.CDS.2258 and Citrobacter_freundii_FDAARGOS_61__.RAST.CDS.2256 and Citrobacter_freundii_FDAARGOS_61__.RAST.CDS.2257) or Citrobacter_freundii_FDAARGOS_61__.RAST.CDS.2680.
- Reduced thioredoxin + UDP => dUDP + H2O + Oxidized thioredoxin in the cytosol. Ribonucleoside-Diphosphate Reductase (UDP) (EC 1.17.4.1), encoded by Citrobacter_freundii_FDAARGOS_61__.RAST.CDS.2679 or (Citrobacter_freundii_FDAARGOS_61__.RAST.CDS.2258 and Citrobacter_freundii_FDAARGOS_61__.RAST.CDS.2257 and Citrobacter_freundii_FDAARGOS_61__.RAST.CDS.2256) or Citrobacter_freundii_FDAARGOS_61__.RAST.CDS.2680.
- ATP + Reduced thioredoxin => dATP + H2O + Oxidized thioredoxin in the cytosol. ribonucleoside-triphosphate reductase (ATP) (EC 1.17.4.2), encoded by Citrobacter_freundii_FDAARGOS_61__.RAST.CDS.441.
- GTP + Reduced thioredoxin => dGTP + H2O + Oxidized thioredoxin in the cytosol. ribonucleoside-triphosphate reductase (GTP) (EC 1.17.4.2), encoded by Citrobacter_freundii_FDAARGOS_61__.RAST.CDS.441.
- ATP + H+ + sulfate => 5-adenylyl sulfate(2-) + Diphosphate in the cytosol. Sulfate Adenylyltransferase (EC 2.7.7.4), encoded by Citrobacter_freundii_FDAARGOS_61__.RAST.CDS.2122 or Citrobacter_freundii_FDAARGOS_61__.RAST.CDS.2123.
- 5-adenylyl sulfate(2-) + ATP => ADP + H+ + Phosphoadenosine phosphosulfate in the cytosol. Adenylyl-Sulfate Kinase (EC 2.7.1.25), encoded by Citrobacter_freundii_FDAARGOS_61__.RAST.CDS.2124.
- ATP + Thymidine => ADP + dTMP + H+ in the cytosol. Thymidine Kinase (ATP:Thymidine) (EC 2.7.1.145, 2.7.1.21), encoded by Citrobacter_freundii_FDAARGOS_61__.RAST.CDS.3291.
- ATP + UMP <=> ADP + UDP in the cytosol. UMP Kinase (EC 2.7.4.14, 2.7.4.22, 2.7.4.4), no gene assigned.
- L-aspartate + GTP + IMP => N6-(1,2-Dicarboxyethyl)-AMP + GDP + 2 H+ + phosphate in the cytosol. Adenylosuccinate Synthase (EC 6.3.4.4), encoded by Citrobacter_freundii_FDAARGOS_61__.RAST.CDS.537.
- Cytidine + ITP(3-) => CMP + H+ + IDP(3-) in the cytosol. ITPcytidine 5-phosphotransferase (EC 2.7.4.14), encoded by Citrobacter_freundii_FDAARGOS_61__.RAST.CDS.4266.
- ATP + IDP(3-) <=> ADP + ITP(3-) in the cytosol. Nucleoside-Diphosphate Kinase (ATP:IDP) (EC 2.7.4.6), encoded by Citrobacter_freundii_FDAARGOS_61__.RAST.CDS.2437.
- ATP + GMP <=> ADP + GDP in the cytosol. Guanylate Kinase (GMP:ATP) (EC 2.7.4.8), encoded by Citrobacter_freundii_FDAARGOS_61__.RAST.CDS.658 or Citrobacter_freundii_FDAARGOS_61__.RAST.CDS.1147.
- GMP + 2 H+ + NADPH => IMP + NADP+ + Ammonium in the cytosol. GMP Reductase (EC 1.7.1.7), encoded by Citrobacter_freundii_FDAARGOS_61__.RAST.CDS.158.
- H2O + IMP + NAD+ => H+ + NADH + Xanthosine 5-phosphate in the cytosol. IMP Dehydrogenase (EC 1.1.1.205), encoded by Citrobacter_freundii_FDAARGOS_61__.RAST.CDS.2454.
- ATP + L-glutamine + H2O + Xanthosine 5-phosphate => AMP + L-glutamate + GMP + 2 H+ + Diphosphate in the cytosol. GMP Synthase (EC 6.3.5.2), no gene assigned.
- GMP + H2O => Guanosine + phosphate in the cytosol. 5-Nucleotidase (GMP) (EC 3.1.3.5), encoded by Citrobacter_freundii_FDAARGOS_61__.RAST.CDS.836 or Citrobacter_freundii_FDAARGOS_61__.RAST.CDS.4040 or Citrobacter_freundii_FDAARGOS_61__.RAST.CDS.4037 or Citrobacter_freundii_FDAARGOS_61__.RAST.CDS.4038 or Citrobacter_freundii_FDAARGOS_61__.RAST.CDS.4712.
- Guanosine + H2O => Guanine + D-ribose in the cytosol. Guanosine ribohydrolase (EC 3.2.2.1), encoded by Citrobacter_freundii_FDAARGOS_61__.RAST.CDS.241.
- ATP + Guanosine => ADP + GMP + H+ in the cytosol. guanosine kinase (EC 2.7.1.73), encoded by Citrobacter_freundii_FDAARGOS_61__.RAST.CDS.4715.
- H2O + Xanthosine 5-phosphate => phosphate + xanthosine in the cytosol. 5-Nucleotidase (XMP) (EC 3.1.3.5), encoded by Citrobacter_freundii_FDAARGOS_61__.RAST.CDS.4037 or Citrobacter_freundii_FDAARGOS_61__.RAST.CDS.836 or Citrobacter_freundii_FDAARGOS_61__.RAST.CDS.4040 or Citrobacter_freundii_FDAARGOS_61__.RAST.CDS.4712 or Citrobacter_freundii_FDAARGOS_61__.RAST.CDS.4038.
- H2O + xanthosine => D-ribose + Xanthine in the cytosol. Xanthosine hydrolase (EC 3.2.2.8), encoded by Citrobacter_freundii_FDAARGOS_61__.RAST.CDS.241.

Subsystem: Nucleotide interconversion